Valine degradation

Organism: Phoenix dactylifera
Source: Plant Reactome R-PDA-1119479; GO: L-valine catabolic process (GO:0006574)

Inferred computationally, by protein orthology, from the curated rice pathway; names of forms and residue numbers follow that pathway's proteins.

Part of: Amino acid catabolism

Steps (the source gives no order):

Step 1. Conversion of 3-hydroxy-isobutyryl-CoA to 3-hydroxy-isobutyrate
Equation: H2O + 3-hydroxy-isobutyryl-CoA -> 3-hydroxy-isobutyrate + CoA-SH
Location: mitochondrial matrix
Catalysed by: Homologues of Hydroxyisobutyryl-CoA hydrolase, 3-hydroxyisobutyryl-CoA hydrolase activity (EC 3.1.2.4)
Where:
  3-hydroxy-isobutyryl-CoA = 3-hydroxy-2-methylpropanoyl-CoA
  3-hydroxy-isobutyrate = 3-hydroxyisobutyric acid
  CoA-SH = coenzyme A(4-)
  Homologues of Hydroxyisobutyryl-CoA hydrolase = any of PDK_30s670584g001, PDK_30s1151561g005, PDK_30s954851g008, PDK_30s876721g003

Step 2. Conversion of KIV to ISB-CoA
Equation: CoA-SH + KIV + NAD+ -> CO2 + ISB-CoA + NADH
Location: mitochondrial matrix
Catalysed by: 2-oxoisovalerate dehydrogenase, obsolete branched-chain alpha-keto acid dehydrogenase activity (EC 1.2.1.25)
Where:
  KIV = 3-methyl-2-oxobutanoate
  ISB-CoA = isobutyryl-CoA(4-)
  2-oxoisovalerate dehydrogenase = complex of PDK_30s868371g002, Ghost homologue of Branched-chain alpha-keto acid decarboxylase E1 beta subunit

Genes (5): PDK_30s1151561g005, PDK_30s670584g001, PDK_30s868371g002, PDK_30s876721g003, PDK_30s954851g008